A KEGG organism pathway
Organism: Plantibacter sp. PA-3-X8 (Prokaryotes > Bacteria > Actinomycetota > Plantibacter)
Genes are placed on KEGG's reference pathway by orthology. The organism may not use every step.
Only part of this genome's gene assignments is listed here.

[Reactions]
* 3-Cresol => 2,3-Dihydroxytoluene. 3-Cresol + Oxygen + NADPH + H+ <=> 2,3-Dihydroxytoluene + NADP+ + H2O (R03566, EC 1.14.13.7). Catalysed by phenol 2-monooxygenase (NADPH): EAO79_05265.
* 3-Chloro-2-methyldienelactone => 3-Chloro-2-methylmaleylacetate. 3-Chloro-2-methyldienelactone + H2O <=> 3-Chloro-2-methylmaleylacetate (R09220, EC 3.1.1.45). Catalysed by carboxymethylenebutenolidase: EAO79_04680.
* 2-Chloro-5-methyl-cis-dienelactone => 2-Chloro-5-methylmaleylacetate. 2-Chloro-5-methyl-cis-dienelactone + H2O <=> 2-Chloro-5-methylmaleylacetate (R09222, EC 3.1.1.45). Catalysed by carboxymethylenebutenolidase: EAO79_04680.

Name of this pathway: Toluene degradation - Plantibacter sp. PA-3-X8
KEGG pathway plap00623
Class: Metabolism > Xenobiotics biodegradation and metabolism
